Organism: Staphylococcus aureus subsp. aureus USA300. Proteins placed by automatic annotation (unreviewed entries).

Member: epoxyqueuosine reductase (EC 1.17.99.6). Genes: queG (SAUSA300_1806, A0A0H2XFV6), queH (SAUSA300_2528, A0A0H2XIP6)
  epoxyqueuosine(34) in tRNA + AH2 = queuosine(34) in tRNA + A + H2O [RHEA:32159]

Pathway: tRNA-queuosine biosynthesis (trna modification) in Staphylococcus aureus subsp. aureus USA300.
